UDP-N-acetyl-alpha-D-glucosamine biosynthesis in Motilimonas pumila

Class: Nucleotide-sugar biosynthesis. Proteins placed by automatic annotation (unreviewed entries).

Sub-pathway: UDP-N-acetyl-alpha-D-glucosamine from N-acetyl-alpha-D-glucosamine 1-phosphate
Step 1 of 1: UDP-N-acetylglucosamine diphosphorylase (EC 2.7.7.23); glucosamine-1-phosphate N-acetyltransferase (EC 2.3.1.157). Genes: glmU (D1Z90_11220, A0A418YE95)
  N-acetyl-alpha-D-glucosamine 1-phosphate + UTP + H(+) = UDP-N-acetyl-alpha-D-glucosamine + diphosphate [RHEA:13509]
  alpha-D-glucosamine 1-phosphate + acetyl-CoA = N-acetyl-alpha-D-glucosamine 1-phosphate + CoA + H(+) [RHEA:13725]
